Organism: Actinobaculum suis. Proteins placed by automatic annotation (unreviewed entries).

Sub-pathway: FAD from FMN
Step 1 of 1: FAD synthase (EC 2.7.7.2); riboflavin kinase (EC 2.7.1.26). Genes: SAMN05421878_10195 (A0A1G6ZFB9)
  FMN + ATP + H(+) = FAD + diphosphate [RHEA:17237]
  riboflavin + ATP = FMN + ADP + H(+) [RHEA:14357]

Pathway: FAD biosynthesis (cofactor biosynthesis) in Actinobaculum suis.
